Brevinema_sp__MAG_01__testmultiplegenomes_RAST_fbamodel_SEED_model (TheMEMOLab/SalmonMicrobialGenomeAtlas_SMGA): Ubiquinone and other terpenoid-quinone biosynthesis
Organism: Brevinema sp.
11 reactions and 1 gene.
The model file names no subsystems; reactions are grouped by the subsystem or pathway that their identifiers have in BiGG, VMH, KEGG or MetaCyc, so a group may be only a fragment of its pathway.

1. L-Tyrosine:2-oxoglutarate aminotransferase (rxn00527_c0), EC 2.6.1.1, 2.6.1.5, 2.6.1.57
   2-Oxoglutarate + L-Tyrosine <-> L-Glutamate + p-hydroxyphenylpyruvate  (cytosol_0)
   Genes: Brevinema_sp._MAG_01__testmultiplegenomes.RAST.CDS.849

2. Chorismate hydroxymutase (rxn01258_c0), EC 5.4.4.2, 5.4.99.6
   Chorismate -> Isochorismate  (cytosol_0)
   Genes: unknown gene

3. 1R 6R 6 hydroxy 2 succinylcyclohexa 2 4 diene 1 carboxylate hydrolyase 2 succinylbenzoate forming (rxn02832_c0), EC 4.2.1.113
   SHCHC -> Succinylbenzoate + H2O  (cytosol_0)
   Genes: unknown gene

4. O-Succinylbenzoate:CoA ligase (AMP-forming) (rxn02831_c0), EC 6.2.1.26
   CoA + Succinylbenzoate + ATP -> H+ + AMP + Succinylbenzoyl-CoA + PPi  (cytosol_0)
   Genes: unknown gene

5. S adenosyl L methionine 3 all trans octaprenylbenzene 1 2 diol 2 O methyltransferase (rxn03395_c0), EC 2.1.1.222
   2-Octaprenyl-6-hydroxyphenol + S-Adenosyl-L-methionine -> S-Adenosyl-homocysteine + 2-Octaprenyl-6-methoxyphenol + H+  (cytosol_0)
   Genes: unknown gene

6. rxn03396 (rxn03396_c0), EC 1.14.13.-
   O2 + 2-Octaprenyl-6-methoxyphenol + NADPH -> H2O + NADP + 2-Octaprenyl-6-methoxy-1,4-benzoquinone + H+  (cytosol_0)
   Genes: unknown gene

7. rxn03397_c0, EC 2.1.1.201
   2-Octaprenyl-6-methoxy-1,4-benzoquinone + S-Adenosyl-L-methionine -> S-Adenosyl-homocysteine + 2-Octaprenyl-3-methyl-6-methoxy-1,4-benzoquinone + H+  (cytosol_0)
   Genes: unknown gene

8. 2 Octaprenyl 3 methyl 6 methoxy 1 4 benzoquinone NADPH2 oxygen oxidoreductase (rxn04139_c0), EC 1.14.13.-
   NADPH + H+ + 2-Octaprenyl-3-methyl-6-methoxy-1,4-benzoquinone + O2 -> 2-Octaprenyl-3-methyl-5-hydroxy-6-methoxy-1,4-benzoquinone + NADP + H2O  (cytosol_0)
   Genes: unknown gene

9. 3-demethylubiquinone-9 3-o-methyltransferase (rxn11946_c0), EC 2.1.1.64
   2-Octaprenyl-3-methyl-5-hydroxy-6-methoxy-1,4-benzoquinone + S-Adenosyl-L-methionine -> H+ + Ubiquinone-8 + S-Adenosyl-homocysteine  (cytosol_0)
   Genes: unknown gene

10. all trans octaprenyl diphosphate 4 hydroxybenzoate 3 octaprenyltransferase (rxn03893_c0), EC 2.5.1.-, 2.5.1.39
   4-Hydroxybenzoate + Farnesylfarnesylgeraniol -> 3-Octaprenyl-4-hydroxybenzoate + H+ + PPi  (cytosol_0)
   Genes: unknown gene

11. 3 octaprenyl 4 hydroxybenzoate carboxy lyase (rxn03393_c0), EC 4.1.1.-
   3-Octaprenyl-4-hydroxybenzoate + H+ -> 2-Octaprenylphenol + CO2  (cytosol_0)
   Genes: unknown gene